Organism: Haloferax profundi. Proteins placed by automatic annotation (unreviewed entries).

Sub-pathway: carbamoyl phosphate from bicarbonate
Step 1 of 1: carbamoyl-phosphate synthase (glutamine-hydrolyzing) (EC 6.3.5.5). Genes: carA (AUR66_12620, A0A0W1SNY4)
  hydrogencarbonate + L-glutamine + 2 ATP + H2O = carbamoyl phosphate + L-glutamate + 2 ADP + phosphate + 2 H(+) [RHEA:18633]
  L-glutamine + H2O = L-glutamate + NH4(+) [RHEA:15889]
Step 1 of 1: carbamoyl-phosphate synthase (glutamine-hydrolyzing) (EC 6.3.5.5); carbamoyl-phosphate synthase (ammonia) (EC 6.3.4.16). Genes: AUR66_11755 (A0A0W1SQE4)
  hydrogencarbonate + L-glutamine + 2 ATP + H2O = carbamoyl phosphate + L-glutamate + 2 ADP + phosphate + 2 H(+) [RHEA:18633]
  hydrogencarbonate + NH4(+) + 2 ATP = carbamoyl phosphate + 2 ADP + phosphate + 2 H(+) [RHEA:18029]

Sub-pathway: L-arginine from L-ornithine and carbamoyl phosphate
Step 2 of 3: argininosuccinate synthase (EC 6.3.4.5). Genes: argG (AUR66_11035, A0A0W1SSC1)
  L-citrulline + L-aspartate + ATP = 2-(N(omega)-L-arginino)succinate + AMP + diphosphate + H(+) [RHEA:10932]
Step 3 of 3: argininosuccinate lyase (EC 4.3.2.1). Genes: argH (AUR66_11040, A0A0W1SSN8)
  2-(N(omega)-L-arginino)succinate = fumarate + L-arginine [RHEA:24020]

Not placed at a step:
Member: [amino-group carrier protein]-L-2-aminoadipate 6-kinase (EC 2.7.2.17); [amino-group carrier protein]-L-glutamate 6-kinase (EC 2.7.2.19). Genes: lysZ (AUR66_11060, A0A0W1SSS0)
  [amino-group carrier protein]-C-terminal-N-(1,4-dicarboxybutan-1-yl)-L-glutamine + ATP = [amino-group carrier protein]-C-terminal-N-(1-carboxy-5-phosphooxy-5-oxopentan-1-yl)-L-glutamine + ADP [RHEA:41944]
  [amino-group carrier protein]-C-terminal-gamma-(L-glutamyl)-L-glutamate + ATP = [amino-group carrier protein]-C-terminal-gamma-(5-phospho-L-glutamyl)-L-glutamate + ADP [RHEA:52632]
Member: [amino-group carrier protein]-6-phospho-L-2-aminoadipate reductase (EC 1.2.1.103); [amino-group carrier protein]-5-phospho-L-glutamate reductase (EC 1.2.1.106). Genes: lysY (AUR66_11055, A0A0W1SSH8)
  [amino-group carrier protein]-C-terminal-N-(1-carboxy-5-oxopentan-1-yl)-L-glutamine + phosphate + NADP(+) = [amino-group carrier protein]-C-terminal-N-(1-carboxy-5-phosphooxy-5-oxopentan-1-yl)-L-glutamine + NADPH + H(+) [RHEA:41948]
  [amino-group carrier protein]-C-terminal-gamma-(L-glutamyl-5-semialdehyde)-L-glutamate + phosphate + NADP(+) = [amino-group carrier protein]-C-terminal-gamma-(5-phospho-L-glutamyl)-L-glutamate + NADPH + H(+) [RHEA:52668]
Member: [amino-group carrier protein]-gamma-(L-ornithyl)-L-glutamate aminotransferase (EC 2.6.1.124); [amino group carrier protein]-gamma-(L-lysyl)-L-glutamate aminotransferase (EC 2.6.1.118). Genes: lysJ (AUR66_11065, A0A0W1SS65)
  [amino-group carrier protein]-C-terminal-gamma-(L-ornithyl)-L-glutamate + 2-oxoglutarate = [amino-group carrier protein]-C-terminal-gamma-(L-glutamyl-5-semialdehyde)-L-glutamate + L-glutamate [RHEA:52672]
  [amino-group carrier protein]-C-terminal-gamma-(L-lysyl)-L-glutamate + 2-oxoglutarate = [amino-group carrier protein]-C-terminal-N-(1-carboxy-5-oxopentan-1-yl)-L-glutamine + L-glutamate [RHEA:41952]
Member: [amino group carrier protein]-ornithine hydrolase (EC 3.5.1.132); [amino group carrier protein]-lysine hydrolase (EC 3.5.1.130). Genes: lysK (AUR66_11070, A0A0W1SS83)
  [amino-group carrier protein]-C-terminal-gamma-(L-ornithyl)-L-glutamate + H2O = [amino-group carrier protein]-C-terminal-L-glutamate + L-ornithine [RHEA:52676]
  [amino-group carrier protein]-C-terminal-gamma-(L-lysyl)-L-glutamate + H2O = [amino-group carrier protein]-C-terminal-L-glutamate + L-lysine [RHEA:48684]

Pathway: L-arginine biosynthesis (amino-acid biosynthesis) in Haloferax profundi.
